DTTP biosynthesis in Geodermatophilus ruber

Class: Pyrimidine metabolism. Proteins placed by automatic annotation (unreviewed entries).

Member: thymidylate synthase (EC 2.1.1.45). Genes: thyA (SAMN04488085_1028, A0A1I3ZZP4)
  dUMP + (6R)-5,10-methylene-5,6,7,8-tetrahydrofolate = 7,8-dihydrofolate + dTMP [RHEA:12104]
